Organism: Elaeis guineensis
Source: MapMan bin assignment (PLAZA 5.0)

Large subunit delta (2):
p5.00_sc00008_p0046, p5.00_sc00375_p0015

Large subunit beta (1):
p5.00_sc00099_p0040

Medium subunit mu (1):
p5.00_sc00007_p0224

Small subunit sigma (1):
p5.00_sc00011_p0089

MapMan bin: Vesicle trafficking > post-Golgi trafficking > clathrin coated vesicle (CCV) machinery > AP-3 cargo adaptor complex
Identifier: 22.3.1.4
Parent bin: Vesicle trafficking > post-Golgi trafficking > clathrin coated vesicle (CCV) machinery
Child terms with annotated genes: Vesicle trafficking > post-Golgi trafficking > clathrin coated vesicle (CCV) machinery > AP-3 cargo adaptor complex > large subunit delta (AP3D) (2); Vesicle trafficking > post-Golgi trafficking > clathrin coated vesicle (CCV) machinery > AP-3 cargo adaptor complex > large subunit beta (AP3B) (1); Vesicle trafficking > post-Golgi trafficking > clathrin coated vesicle (CCV) machinery > AP-3 cargo adaptor complex > medium subunit mu (AP3M) (1); Vesicle trafficking > post-Golgi trafficking > clathrin coated vesicle (CCV) machinery > AP-3 cargo adaptor complex > small subunit sigma (AP3S) (1)
